Pathway: Homologous recombination - Streptococcus parauberis
KEGG pathway stk03440
Organism: Streptococcus parauberis (Prokaryotes > Bacteria > Bacilli > Streptococcus)
Derived from the reference map by orthology, which does not show that the pathway is active here.
Class: Genetic Information Processing > Replication and repair

[Genes]
- STP_0981: single-stranded-DNA-specific exonuclease [K07462; EC 3.1.-.-]
- ssb (STP_0148): single strand binding protein [K03111]
- STP_1576: single stranded DNA-binding protein [K03111]
- STP_1606: single strand binding protein (SSB) [K03111]
- recF (STP_1860): DNA replication and repair protein RecF [K03629]
- recO (STP_0021): DNA repair protein RecO [K03584]
- recR (STP_1092): recombination protein RecR [K06187]
- recA (STP_1792): RecA recombinase (recombinase A) [K03553]
- polA (STP_1734): DNA polymerase I [K02335; EC 2.7.7.7]
- ruvA (STP_1795): Holliday junction DNA helicase RuvA [K03550]
- STP_0037: Holliday junction DNA helicase, subunit B [K03551; EC 5.6.2.4]
- recG (STP_0169): ATP-dependent DNA helicase [K03655; EC 5.6.2.4]
- STP_0139: hypothetical protein [K03581; EC 3.1.11.5]
- dnaE (STP_0834): DNA polymerase III alpha subunit [K02337; EC 2.7.7.7]
- polC (STP_1480): DNA polymerase III PolC-type [K03763; EC 2.7.7.7]
- dnaN (STP_0002): DNA polymerase III, beta chain [K02338; EC 2.7.7.7]
- dnaH (STP_1047): DNA polymerase III subunit gamma/tau [K02343; EC 2.7.7.7]
- holA (STP_1079): DNA polymerase III subunit delta [K02340; EC 2.7.7.7]
- STP_1320: DNA polymerase III, delta' subunit [K02341; EC 2.7.7.7]
- STP_1644: exonuclease [K02342; EC 2.7.7.7]
- STP_1242: primosomal protein N' [K04066; EC 5.6.2.4]
